Organism: Vaccinium macrocarpon
Source: MapMan bin assignment (PLAZA 5.0)

Granule initiation (5):
vmacro16321, vmacro05173, vmacro08784, vmacro16950, vmacro18915

Biosynthesis (22):
vmacro00727, vmacro03685, vmacro03968, vmacro05469, vmacro05527, vmacro06387, vmacro06435, vmacro06437, vmacro09698, vmacro12038, vmacro14935, vmacro15320, vmacro15717, vmacro17479, vmacro18187, vmacro21321, vmacro21666, vmacro21808, vmacro22382, vmacro22640, vmacro22935, vmacro23322

Degradation (28):
vmacro22596, vmacro04634, vmacro16327, vmacro18071, vmacro13284, vmacro04624, vmacro05834, vmacro20797, vmacro18781, vmacro09321, vmacro21824, vmacro05656, vmacro05538, vmacro10255, vmacro07208, vmacro21522, vmacro22188, vmacro21841, vmacro12905, vmacro11585, vmacro06931, vmacro07764, vmacro00377, vmacro00529, vmacro02996,
vmacro04401, vmacro16213, vmacro01143

MapMan bin: Carbohydrate metabolism > starch metabolism
Identifier: 3.2
Parent bin: Carbohydrate metabolism
Child terms with annotated genes: Carbohydrate metabolism > starch metabolism > granule initiation (5); Carbohydrate metabolism > starch metabolism > biosynthesis (22); Carbohydrate metabolism > starch metabolism > degradation (28)
